Organism: Ictidomys tridecemlineatus
Source: Rat Genome Database Pathway Ontology annotations
Evidence codes: ISO sequence orthology

Genes annotated directly: ISO from SMPDB (59):
Abcc8, Abcc9, Adrb1, Agtr1, Atp1a1, Atp1a3, Atp1b1, Atp1b2, Atp1b3, Atp1b4, Atp2a2, Cacna1c, Cacna1g, Cacna1h, Cacna2d2, Cacnb1, Calm1, Chrm2, Dlg1, Fxyd2, Hcn4, Itpr1, Kcna5, Kcnd3, Kcne1,
Kcne2, Kcnh2, Kcnip2, Kcnj11, Kcnj2, Kcnj3, Kcnj4, Kcnj5, Kcnj8, Kcnk1, Kcnq1, LOC101966280, LOC101966570, Mylk, Plcb1, Pln, Prkaca, Prkar1a, Ryr2, Scn5a, Slc8a1, Snta1, Sntb1, Sntb2, Tnnc1,
Tnnc2, Tnni1, Tnni2, Tnni3, Tnnt1, Tnnt2, Tnnt3, Tpm1, Tpm2

Pathway: esmolol pharmacodynamics pathway
The pathway of esmolol-target interaction and of the biochemical or physiological responses to drug. The drug is a selective antagonist of beta adrenergic type 1 receptor. Genetic variations can cause differences in the response of the organism to the drug.
Identifier: PW:0002048
Parent terms: is a esmolol drug pathway
